Succinyl-CoA degradation in Phocoena sinus

Class: Ketone metabolism. Proteins placed by automatic annotation (unreviewed entries).

Sub-pathway: acetoacetyl-CoA from succinyl-CoA
Step 1 of 1: 3-oxoacid CoA-transferase (EC 2.8.3.5). Genes: LOC116743972 (A0A8C9EE91)
  a 3-oxo acid + succinyl-CoA = a 3-oxoacyl-CoA + succinate [RHEA:24564]
Step 1 of 1: 3-oxoacid CoA-transferase (EC 2.8.3.5). Genes: OXCT1 (A0A8C9C9I1)
  a 3-oxo acid + succinyl-CoA = a 3-oxoacyl-CoA + succinate [RHEA:24564]
  acetoacetate + succinyl-CoA = acetoacetyl-CoA + succinate [RHEA:25480]
